Pathway: Fatty acid biosynthesis - Acetoanaerobium sticklandii
KEGG pathway cst00061
Organism: Acetoanaerobium sticklandii (Prokaryotes > Bacteria > Clostridia > Acetoanaerobium)
The steps and any description are KEGG's general ones. This genome's genes are matched to them by orthology.
Class: Metabolism > Lipid metabolism

Fatty acid biosynthesis, elongation (module M00083, complete in this genome):
1. Acetyl-[acyl-carrier protein] + Malonyl-[acyl-carrier protein] => Acetoacetyl-[acp]. Acetyl-[acyl-carrier protein] + Malonyl-[acyl-carrier protein] <=> Acetoacetyl-[acp] + CO2 + Acyl-carrier protein (R04355, EC 2.3.1.179). Catalysed by 3-oxoacyl-[acyl-carrier-protein] synthase II: fabF (CLOST_0899).
2. Acetoacetyl-[acp] <=> (3R)-3-Hydroxybutanoyl-[acyl-carrier protein]. (3R)-3-Hydroxybutanoyl-[acyl-carrier protein] + NADP+ <=> Acetoacetyl-[acp] + NADPH + H+ (R04533, EC 1.1.1.100). Catalysed by 3-oxoacyl-[acyl-carrier protein] reductase: fabG (CLOST_0898).
3. (3R)-3-Hydroxybutanoyl-[acyl-carrier protein] <=> But-2-enoyl-[acyl-carrier protein]. (3R)-3-Hydroxybutanoyl-[acyl-carrier protein] <=> But-2-enoyl-[acyl-carrier protein] + H2O (R04428, EC 4.2.1.59). Catalysed by 3-hydroxyacyl-[acyl-carrier-protein] dehydratase: fabZ (CLOST_0900).
4. But-2-enoyl-[acyl-carrier protein] <=> Butyryl-[acp]. Butyryl-[acp] + NAD+ <=> But-2-enoyl-[acyl-carrier protein] + NADH + H+ (R04429, EC 1.3.1.9). Catalysed by enoyl-[acyl-carrier protein] reductase II: CLOST_0896.
5. Butyryl-[acp] + Malonyl-[acyl-carrier protein] => 3-Oxohexanoyl-[acp]. Butyryl-[acp] + Malonyl-[acyl-carrier protein] <=> 3-Oxohexanoyl-[acp] + CO2 + Acyl-carrier protein (R04952, EC 2.3.1.179). Catalysed by 3-oxoacyl-[acyl-carrier-protein] synthase II: fabF.
6. 3-Oxohexanoyl-[acp] <=> (3R)-3-Hydroxyhexanoyl-[acyl-carrier protein]. (3R)-3-Hydroxyhexanoyl-[acyl-carrier protein] + NADP+ <=> 3-Oxohexanoyl-[acp] + NADPH + H+ (R04953, EC 1.1.1.100). Catalysed by 3-oxoacyl-[acyl-carrier protein] reductase: fabG.
7. (3R)-3-Hydroxyhexanoyl-[acyl-carrier protein] <=> trans-Hex-2-enoyl-[acp]. (3R)-3-Hydroxyhexanoyl-[acyl-carrier protein] <=> trans-Hex-2-enoyl-[acp] + H2O (R04954, EC 4.2.1.59). Catalysed by 3-hydroxyacyl-[acyl-carrier-protein] dehydratase: fabZ.
8. trans-Hex-2-enoyl-[acp] <=> Hexanoyl-[acp]. Hexanoyl-[acp] + NAD+ <=> trans-Hex-2-enoyl-[acp] + NADH + H+ (R04955, EC 1.3.1.9). Catalysed by enoyl-[acyl-carrier protein] reductase II: CLOST_0896.
9. Hexanoyl-[acp] + Malonyl-[acyl-carrier protein] => 3-Oxooctanoyl-[acp]. Hexanoyl-[acp] + Malonyl-[acyl-carrier protein] <=> 3-Oxooctanoyl-[acp] + CO2 + Acyl-carrier protein (R04957, EC 2.3.1.179). Catalysed by 3-oxoacyl-[acyl-carrier-protein] synthase II: fabF.
10. 3-Oxooctanoyl-[acp] <=> (3R)-3-Hydroxyoctanoyl-[acyl-carrier protein]. (3R)-3-Hydroxyoctanoyl-[acyl-carrier protein] + NADP+ <=> 3-Oxooctanoyl-[acp] + NADPH + H+ (R04536, EC 1.1.1.100). Catalysed by 3-oxoacyl-[acyl-carrier protein] reductase: fabG.
11. (3R)-3-Hydroxyoctanoyl-[acyl-carrier protein] <=> trans-Oct-2-enoyl-[acp]. (3R)-3-Hydroxyoctanoyl-[acyl-carrier protein] <=> trans-Oct-2-enoyl-[acp] + H2O (R04537, EC 4.2.1.59). Catalysed by 3-hydroxyacyl-[acyl-carrier-protein] dehydratase: fabZ.
12. trans-Oct-2-enoyl-[acp] <=> Octanoyl-[acp]. Octanoyl-[acp] + NAD+ <=> trans-Oct-2-enoyl-[acp] + NADH + H+ (R04958, EC 1.3.1.9). Catalysed by enoyl-[acyl-carrier protein] reductase II: CLOST_0896.
13. Octanoyl-[acp] + Malonyl-[acyl-carrier protein] => 3-Oxodecanoyl-[acp]. Octanoyl-[acp] + Malonyl-[acyl-carrier protein] <=> 3-Oxodecanoyl-[acp] + CO2 + Acyl-carrier protein (R04960, EC 2.3.1.179). Catalysed by 3-oxoacyl-[acyl-carrier-protein] synthase II: fabF.
14. 3-Oxodecanoyl-[acp] <=> (3R)-3-Hydroxydecanoyl-[acyl-carrier protein]. (3R)-3-Hydroxydecanoyl-[acyl-carrier protein] + NADP+ <=> 3-Oxodecanoyl-[acp] + NADPH (R04534, EC 1.1.1.100). Catalysed by 3-oxoacyl-[acyl-carrier protein] reductase: fabG.
15. (3R)-3-Hydroxydecanoyl-[acyl-carrier protein] <=> trans-Dec-2-enoyl-[acp]. (3R)-3-Hydroxydecanoyl-[acyl-carrier protein] <=> trans-Dec-2-enoyl-[acp] + H2O (R04535, EC 4.2.1.59). Catalysed by 3-hydroxyacyl-[acyl-carrier-protein] dehydratase: fabZ.
16. trans-Dec-2-enoyl-[acp] <=> Decanoyl-[acp]. Decanoyl-[acp] + NAD+ <=> trans-Dec-2-enoyl-[acp] + NADH + H+ (R04961, EC 1.3.1.9). Catalysed by enoyl-[acyl-carrier protein] reductase II: CLOST_0896.
17. Decanoyl-[acp] + Malonyl-[acyl-carrier protein] => 3-Oxododecanoyl-[acp]. Decanoyl-[acp] + Malonyl-[acyl-carrier protein] <=> 3-Oxododecanoyl-[acp] + CO2 + Acyl-carrier protein (R04963, EC 2.3.1.179). Catalysed by 3-oxoacyl-[acyl-carrier-protein] synthase II: fabF.
18. 3-Oxododecanoyl-[acp] <=> (3R)-3-Hydroxydodecanoyl-[acyl-carrier protein]. (3R)-3-Hydroxydodecanoyl-[acyl-carrier protein] + NADP+ <=> 3-Oxododecanoyl-[acp] + NADPH + H+ (R04964, EC 1.1.1.100). Catalysed by 3-oxoacyl-[acyl-carrier protein] reductase: fabG.
19. (3R)-3-Hydroxydodecanoyl-[acyl-carrier protein] <=> trans-Dodec-2-enoyl-[acp]. (3R)-3-Hydroxydodecanoyl-[acyl-carrier protein] <=> trans-Dodec-2-enoyl-[acp] + H2O (R04965, EC 4.2.1.59). Catalysed by 3-hydroxyacyl-[acyl-carrier-protein] dehydratase: fabZ.
20. trans-Dodec-2-enoyl-[acp] <=> Dodecanoyl-[acyl-carrier protein]. Dodecanoyl-[acyl-carrier protein] + NAD+ <=> trans-Dodec-2-enoyl-[acp] + NADH + H+ (R04724, EC 1.3.1.9). Catalysed by enoyl-[acyl-carrier protein] reductase II: CLOST_0896.
21. Dodecanoyl-[acyl-carrier protein] + Malonyl-[acyl-carrier protein] => 3-Oxotetradecanoyl-[acp]. Dodecanoyl-[acyl-carrier protein] + Malonyl-[acyl-carrier protein] <=> 3-Oxotetradecanoyl-[acp] + CO2 + Acyl-carrier protein (R04726, EC 2.3.1.179). Catalysed by 3-oxoacyl-[acyl-carrier-protein] synthase II: fabF.
22. 3-Oxotetradecanoyl-[acp] <=> (3R)-3-Hydroxytetradecanoyl-[acyl-carrier protein]. (3R)-3-Hydroxytetradecanoyl-[acyl-carrier protein] + NADP+ <=> 3-Oxotetradecanoyl-[acp] + NADPH + H+ (R04566, EC 1.1.1.100). Catalysed by 3-oxoacyl-[acyl-carrier protein] reductase: fabG.
23. (3R)-3-Hydroxytetradecanoyl-[acyl-carrier protein] <=> trans-Tetradec-2-enoyl-[acp]. (3R)-3-Hydroxytetradecanoyl-[acyl-carrier protein] <=> trans-Tetradec-2-enoyl-[acp] + H2O (R04568, EC 4.2.1.59). Catalysed by 3-hydroxyacyl-[acyl-carrier-protein] dehydratase: fabZ.
24. trans-Tetradec-2-enoyl-[acp] <=> Tetradecanoyl-[acp]. Tetradecanoyl-[acp] + NAD+ <=> trans-Tetradec-2-enoyl-[acp] + NADH + H+ (R04966, EC 1.3.1.9). Catalysed by enoyl-[acyl-carrier protein] reductase II: CLOST_0896.
25. Tetradecanoyl-[acp] + Malonyl-[acyl-carrier protein] => 3-Oxohexadecanoyl-[acp]. Tetradecanoyl-[acp] + Malonyl-[acyl-carrier protein] <=> 3-Oxohexadecanoyl-[acp] + CO2 + Acyl-carrier protein (R04968, EC 2.3.1.179). Catalysed by 3-oxoacyl-[acyl-carrier-protein] synthase II: fabF.
26. 3-Oxohexadecanoyl-[acp] <=> (3R)-3-Hydroxypalmitoyl-[acyl-carrier protein]. (3R)-3-Hydroxypalmitoyl-[acyl-carrier protein] + NADP+ <=> 3-Oxohexadecanoyl-[acp] + NADPH + H+ (R04543, EC 1.1.1.100). Catalysed by 3-oxoacyl-[acyl-carrier protein] reductase: fabG.
27. (3R)-3-Hydroxypalmitoyl-[acyl-carrier protein] <=> trans-Hexadec-2-enoyl-[acp]. (3R)-3-Hydroxypalmitoyl-[acyl-carrier protein] <=> trans-Hexadec-2-enoyl-[acp] + H2O (R04544, EC 4.2.1.59). Catalysed by 3-hydroxyacyl-[acyl-carrier-protein] dehydratase: fabZ.
28. trans-Hexadec-2-enoyl-[acp] <=> Hexadecanoyl-[acp]. Hexadecanoyl-[acp] + NAD+ <=> trans-Hexadec-2-enoyl-[acp] + NADH + H+ (R04969, EC 1.3.1.9). Catalysed by enoyl-[acyl-carrier protein] reductase II: CLOST_0896.

Fatty acid biosynthesis, initiation (module M00082, complete in this genome):
1. Acetyl-CoA <=> Malonyl-CoA. ATP + Acetyl-CoA + HCO3- <=> ADP + Orthophosphate + Malonyl-CoA (R00742, EC 6.4.1.2). Catalysed by acetyl-CoA carboxylase, biotin carboxylase subunit: accC (CLOST_0890); acetyl-CoA carboxylase carboxyl transferase subunit alpha: accA (CLOST_0892); acetyl-CoA carboxylase carboxyl transferase subunit beta: accD (CLOST_0891); acetyl-CoA carboxylase biotin carboxyl carrier protein: accB (CLOST_0889).
2. Malonyl-CoA => Malonyl-[acyl-carrier protein]. Malonyl-CoA + Acyl-carrier protein <=> CoA + Malonyl-[acyl-carrier protein] (R01626, EC 2.3.1.39). Catalysed by [acyl-carrier-protein] S-malonyltransferase: fabD (CLOST_0897).
3. From the substrate of step 1: Acetyl-CoA => Acetyl-[acyl-carrier protein]. Reaction R01624. No gene is listed for this step.
4. Acetyl-[acyl-carrier protein] + Malonyl-[acyl-carrier protein] => Acetoacetyl-[acp]. Reaction R04355 (fabF), as in step 1 of module M00083.
  Alternative to steps 3-4: Acetyl-CoA + Malonyl-[acyl-carrier protein] => Acetoacetyl-[acp]. Acetyl-CoA + Malonyl-[acyl-carrier protein] <=> Acetoacetyl-[acp] + CoA + CO2 (R10707, EC 2.3.1.180). Catalysed by 3-oxoacyl-[acyl-carrier-protein] synthase III: fabH (CLOST_0894).

Further reactions:
  Acyl-[acyl-carrier protein] + Malonyl-[acyl-carrier protein] => 3-Oxoacyl-[acyl-carrier protein]. Acyl-[acyl-carrier protein] + Malonyl-[acyl-carrier protein] <=> 3-Oxoacyl-[acyl-carrier protein] + CO2 + Acyl-carrier protein (R02768, EC 2.3.1.179). Catalysed by 3-oxoacyl-[acyl-carrier-protein] synthase II: fabF.
  3-Oxoacyl-[acyl-carrier protein] <=> (3R)-3-Hydroxyacyl-[acyl-carrier protein]. (3R)-3-Hydroxyacyl-[acyl-carrier protein] + NADP+ <=> 3-Oxoacyl-[acyl-carrier protein] + NADPH + H+ (R02767, EC 1.1.1.100). Catalysed by 3-oxoacyl-[acyl-carrier protein] reductase: fabG.
  (3R)-3-Hydroxyacyl-[acyl-carrier protein] <=> trans-2,3-Dehydroacyl-[acyl-carrier protein]. (3R)-3-Hydroxyacyl-[acyl-carrier protein] <=> trans-2,3-Dehydroacyl-[acyl-carrier protein] + H2O (R10208, EC 4.2.1.59). Catalysed by 3-hydroxyacyl-[acyl-carrier-protein] dehydratase: fabZ.
  trans-2,3-Dehydroacyl-[acyl-carrier protein] <=> Acyl-[acyl-carrier protein]. Acyl-[acyl-carrier protein] + NAD+ <=> trans-2,3-Dehydroacyl-[acyl-carrier protein] + NADH + H+ (R01403, EC 1.3.1.9). Catalysed by enoyl-[acyl-carrier protein] reductase II: CLOST_0896.
  Hexadecanoyl-[acp] + Malonyl-[acyl-carrier protein] => 3-Oxostearoyl-[acp]. Hexadecanoyl-[acp] + Malonyl-[acyl-carrier protein] <=> 3-Oxostearoyl-[acp] + Acyl-carrier protein + CO2 (R07762, EC 2.3.1.179). Catalysed by 3-oxoacyl-[acyl-carrier-protein] synthase II: fabF.
  3-Oxostearoyl-[acp] <=> (3R)-3-Hydroxyoctadecanoyl-[acyl-carrier protein]. 3-Oxostearoyl-[acp] + NADPH + H+ <=> (3R)-3-Hydroxyoctadecanoyl-[acyl-carrier protein] + NADP+ (R07763, EC 1.1.1.100). Catalysed by 3-oxoacyl-[acyl-carrier protein] reductase: fabG.
  (3R)-3-Hydroxyoctadecanoyl-[acyl-carrier protein] <=> (2E)-Octadecenoyl-[acp]. (3R)-3-Hydroxyoctadecanoyl-[acyl-carrier protein] <=> (2E)-Octadecenoyl-[acp] + H2O (R07764, EC 2.3.1.-, 4.2.1.-). Catalysed by 3-hydroxyacyl-[acyl-carrier-protein] dehydratase: fabZ.
  (2E)-Octadecenoyl-[acp] <=> Octadecanoyl-[acyl-carrier protein]. (2E)-Octadecenoyl-[acp] + NADH + H+ <=> Octadecanoyl-[acyl-carrier protein] + NAD+ (R07765, EC 1.3.1.9). Catalysed by enoyl-[acyl-carrier protein] reductase II: CLOST_0896.

Other genes on the map:
  acpP (CLOST_0895): acyl carrier protein (ACP) [K02078]
  acpP (CLOST_1936): acyl carrier protein (ACP) [K02078]

Compounds on the reference map, across all species:
Acetyl-CoA; Malonyl-CoA; Palmitoyl-CoA; Acyl-[acyl-carrier protein]; Acyl-carrier protein; Hexadecanoic acid; Malonate; Long-chain fatty acid; 3-Oxoacyl-[acyl-carrier protein]; trans-2,3-Dehydroacyl-[acyl-carrier protein]; (9Z)-Octadecenoic acid; Oleoyl-[acyl-carrier protein]; Malonyl-[acyl-carrier protein]; (3R)-3-Hydroxyacyl-[acyl-carrier protein]; Octadecanoic acid; Decanoic acid; Dodecanoic acid; Long-chain acyl-CoA; Acetyl-[acyl-carrier protein]; Octadecanoyl-[acyl-carrier protein]; cis-Dec-3-enoyl-[acp]; But-2-enoyl-[acyl-carrier protein]; (3R)-3-Hydroxybutanoyl-[acyl-carrier protein]; (3R)-3-Hydroxydecanoyl-[acyl-carrier protein]; (3R)-3-Hydroxyoctanoyl-[acyl-carrier protein]; (3R)-3-Hydroxypalmitoyl-[acyl-carrier protein]; (3R)-3-Hydroxytetradecanoyl-[acyl-carrier protein]; Dodecanoyl-[acyl-carrier protein]; Acetoacetyl-[acp]; Butyryl-[acp]; 3-Oxohexanoyl-[acp]; (3R)-3-Hydroxyhexanoyl-[acyl-carrier protein]; trans-Hex-2-enoyl-[acp]; Hexanoyl-[acp]; 3-Oxooctanoyl-[acp]; trans-Oct-2-enoyl-[acp]; Octanoyl-[acp]; 3-Oxodecanoyl-[acp]; trans-Dec-2-enoyl-[acp]; Decanoyl-[acp]; 3-Oxododecanoyl-[acp]; (3R)-3-Hydroxydodecanoyl-[acyl-carrier protein]; trans-Dodec-2-enoyl-[acp]; 3-Oxotetradecanoyl-[acp]; trans-Tetradec-2-enoyl-[acp]; Tetradecanoyl-[acp]; 3-Oxohexadecanoyl-[acp]; trans-Hexadec-2-enoyl-[acp]; Hexadecanoyl-[acp]; Octanoic acid; Tetradecanoic acid; (9Z)-Hexadecenoic acid; 3-Oxostearoyl-[acp]; (3R)-3-Hydroxyoctadecanoyl-[acyl-carrier protein]; (2E)-Octadecenoyl-[acp]; Hexadecenoyl-[acyl-carrier protein]; Long-chain acyl-[acyl-carrier protein]; n-7 Unsaturated acyl-[acyl-carrier protein]

Modules complete in this genome:
  Fatty acid biosynthesis, initiation (M00082)
  Fatty acid biosynthesis, elongation (M00083)

Related pathways:
  Citrate cycle (TCA cycle); Fatty acid degradation; Glycerolipid metabolism; Glycerophospholipid metabolism; Pyruvate metabolism; Lipoic acid metabolism
